Pathway: Inositol phosphate metabolism - Coenobita brevimanus (land hermit crab)
KEGG pathway cbrm00562
Organism: Coenobita brevimanus (land hermit crab)
Derived from the reference map by orthology, which does not show that the pathway is active here.
Only part of this genome's gene assignments is listed here.
Class: Metabolism > Carbohydrate metabolism

[Inositol phosphate metabolism, PI=> PIP2 => Ins(1,4,5)P3 => Ins(1,3,4,5)P4 (module M00130, partly present)]
Step 1: 1-Phosphatidyl-D-myo-inositol => 1-Phosphatidyl-1D-myo-inositol 4-phosphate. ATP + 1-Phosphatidyl-D-myo-inositol <=> ADP + 1-Phosphatidyl-1D-myo-inositol 4-phosphate (R03361, EC 2.7.1.67). Catalysed by phosphatidylinositol 4-kinase B: fwd (145396507).
Step 2: 1-Phosphatidyl-1D-myo-inositol 4-phosphate => 1-Phosphatidyl-D-myo-inositol 4,5-bisphosphate. Reaction R03469.
Step 3: 1-Phosphatidyl-D-myo-inositol 4,5-bisphosphate => D-myo-Inositol 1,4,5-trisphosphate. 1-Phosphatidyl-D-myo-inositol 4,5-bisphosphate + H2O <=> D-myo-Inositol 1,4,5-trisphosphate + 1,2-Diacyl-sn-glycerol (R03435, EC 3.1.4.11). Catalysed by phosphatidylinositol phospholipase C, gamma-1: sl (145403967); phosphatidylinositol phospholipase C, beta: norpA (145402109).
Step 4: D-myo-Inositol 1,4,5-trisphosphate => 1D-myo-Inositol 1,3,4,5-tetrakisphosphate. ATP + D-myo-Inositol 1,4,5-trisphosphate <=> ADP + 1D-myo-Inositol 1,3,4,5-tetrakisphosphate (R03433, EC 2.7.1.127). Catalysed by 1D-myo-inositol-triphosphate 3-kinase: IP3K1 (145399650).

[Further reactions]
  1D-myo-Inositol 3-phosphate => myo-Inositol. 1D-myo-Inositol 3-phosphate + H2O <=> myo-Inositol + Orthophosphate (R01187, EC 3.1.3.25). Catalysed by myo-inositol-1(or 4)-monophosphatase: 145417805.
  1D-myo-Inositol 1,3,4-trisphosphate => 1D-myo-Inositol 1,3,4,6-tetrakisphosphate. ATP + 1D-myo-Inositol 1,3,4-trisphosphate <=> ADP + 1D-myo-Inositol 1,3,4,6-tetrakisphosphate (R03429, EC 2.7.1.159). Catalysed by inositol-1,3,4-trisphosphate 5/6-kinase / inositol-tetrakisphosphate 1-kinase: 145412782.
  1-Phosphatidyl-D-myo-inositol => Inositol 1-phosphate. 1-Phosphatidyl-D-myo-inositol + H2O <=> Inositol 1-phosphate + 1,2-Diacyl-sn-glycerol (R03332, EC 3.1.4.11). Catalysed by phosphatidylinositol phospholipase C, gamma-1: sl; phosphatidylinositol phospholipase C, beta: norpA.
  Inositol 1-phosphate => myo-Inositol. Inositol 1-phosphate + H2O <=> myo-Inositol + Orthophosphate (R01185, EC 3.1.3.25). Catalysed by myo-inositol-1(or 4)-monophosphatase: 145417805.
  1-Phosphatidyl-D-myo-inositol => 1-Phosphatidyl-1D-myo-inositol 3-phosphate. ATP + 1-Phosphatidyl-D-myo-inositol <=> ADP + 1-Phosphatidyl-1D-myo-inositol 3-phosphate (R03362, EC 2.7.1.137). Catalysed by phosphatidylinositol 3-kinase: Pi3K59F (145405301).
  1-Phosphatidyl-1D-myo-inositol 3-phosphate => 1-Phosphatidyl-D-myo-inositol. 1-Phosphatidyl-1D-myo-inositol 3-phosphate + H2O <=> 1-Phosphatidyl-D-myo-inositol + Orthophosphate (R03363, EC 3.1.3.67). Catalysed by phosphatidylinositol-3,4,5-trisphosphate 3-phosphatase and dual-specificity protein phosphatase PTEN: 145392258.
  Phosphatidylinositol-3,4,5-trisphosphate => 1-Phosphatidyl-D-myo-inositol 4,5-bisphosphate. Phosphatidylinositol-3,4,5-trisphosphate + H2O <=> 1-Phosphatidyl-D-myo-inositol 4,5-bisphosphate + Orthophosphate (R04513, EC 3.1.3.67). Catalysed by phosphatidylinositol-3,4,5-trisphosphate 3-phosphatase and dual-specificity protein phosphatase PTEN: 145392258.
  1-Phosphatidyl-D-myo-inositol 4,5-bisphosphate => 1-Phosphatidyl-1D-myo-inositol 4-phosphate. 1-Phosphatidyl-D-myo-inositol 4,5-bisphosphate + H2O <=> 1-Phosphatidyl-1D-myo-inositol 4-phosphate + Orthophosphate (R04404, EC 3.1.3.36). Catalysed by inositol polyphosphate 5-phosphatase INPP5E: INPP5E (145400930); synaptojanin: Synj (145393443).
  1-Phosphatidyl-1D-myo-inositol 3,5-bisphosphate => 1-Phosphatidyl-1D-myo-inositol 5-phosphate. 1-Phosphatidyl-1D-myo-inositol 3,5-bisphosphate + H2O <=> 1-Phosphatidyl-1D-myo-inositol 5-phosphate + Orthophosphate (R10928, EC 3.1.3.95). Catalysed by myotubularin-related protein 14: EDTP (145401788).
  1-Phosphatidyl-1D-myo-inositol 5-phosphate => 1-Phosphatidyl-D-myo-inositol 4,5-bisphosphate. ATP + 1-Phosphatidyl-1D-myo-inositol 5-phosphate <=> ADP + 1-Phosphatidyl-D-myo-inositol 4,5-bisphosphate (R05803, EC 2.7.1.149). Catalysed by 1-phosphatidylinositol-5-phosphate 4-kinase: PIP4K (145409516).
  1-Phosphatidyl-D-myo-inositol 4,5-bisphosphate => Phosphatidylinositol-3,4,5-trisphosphate. ATP + 1-Phosphatidyl-D-myo-inositol 4,5-bisphosphate <=> ADP + Phosphatidylinositol-3,4,5-trisphosphate (R04545, EC 2.7.1.153). Catalysed by phosphatidylinositol-4,5-bisphosphate 3-kinase catalytic subunit alpha/beta/delta: Pi3K92E (145404500).
  Phosphatidylinositol-3,4,5-trisphosphate => 1-Phosphatidyl-1D-myo-inositol 3,4-bisphosphate. Phosphatidylinositol-3,4,5-trisphosphate + H2O <=> 1-Phosphatidyl-1D-myo-inositol 3,4-bisphosphate + Orthophosphate (R09827, EC 3.1.3.36). Catalysed by inositol polyphosphate 5-phosphatase INPP5E: INPP5E; synaptojanin: Synj.
  1-Phosphatidyl-1D-myo-inositol 3,5-bisphosphate => 1-Phosphatidyl-1D-myo-inositol 3-phosphate. 1-Phosphatidyl-1D-myo-inositol 3,5-bisphosphate + H2O <=> 1-Phosphatidyl-1D-myo-inositol 3-phosphate + Orthophosphate (R12124, EC 3.1.3.-). Catalysed by phosphatidylinositol 3,5-bisphosphate 5-phosphatase: FIG4 (145408848).
  1-Phosphatidyl-1D-myo-inositol 4-phosphate => 1-Phosphatidyl-D-myo-inositol. 1-Phosphatidyl-1D-myo-inositol 4-phosphate + H2O <=> 1-Phosphatidyl-D-myo-inositol + Orthophosphate (R11680, EC 3.1.3.-). Catalysed by phosphatidylinositol 4-phosphatase: Sac1 (145416286).
  myo-Inositol 4-phosphate => myo-Inositol. myo-Inositol 4-phosphate + H2O <=> myo-Inositol + Orthophosphate (R01186, EC 3.1.3.25). Catalysed by myo-inositol-1(or 4)-monophosphatase: 145417805.
  1D-myo-Inositol 1,3,4,5-tetrakisphosphate => D-myo-Inositol 1,4,5-trisphosphate. 1D-myo-Inositol 1,3,4,5-tetrakisphosphate + H2O <=> D-myo-Inositol 1,4,5-trisphosphate + Orthophosphate (R03434, EC 3.1.3.62). Catalysed by multiple inositol-polyphosphate phosphatase / 2,3-bisphosphoglycerate 3-phosphatase: 145406829.
  1D-myo-Inositol 1,3,4-trisphosphate => 1D-myo-Inositol 1,3,4,5-tetrakisphosphate. ATP + 1D-myo-Inositol 1,3,4-trisphosphate <=> ADP + 1D-myo-Inositol 1,3,4,5-tetrakisphosphate (R03428, EC 2.7.1.159). Catalysed by inositol-1,3,4-trisphosphate 5/6-kinase / inositol-tetrakisphosphate 1-kinase: 145412782.
  1D-myo-Inositol 3,4,5,6-tetrakisphosphate <=> 1D-myo-Inositol 1,3,4,5,6-pentakisphosphate. ATP + 1D-myo-Inositol 3,4,5,6-tetrakisphosphate <=> ADP + 1D-myo-Inositol 1,3,4,5,6-pentakisphosphate (R03479, EC 2.7.1.134). Catalysed by inositol-1,3,4-trisphosphate 5/6-kinase / inositol-tetrakisphosphate 1-kinase: 145412782.
  D-Glucose 6-phosphate <=> 1D-myo-Inositol 3-phosphate (R07324, EC 5.5.1.4). Catalysed by myo-inositol-1-phosphate synthase: Inos (145390929).
